# Mannose type O-glycan biosynthesis - Budorcas taxicolor (takin)
KEGG pathway btax00515
Organism: Budorcas taxicolor (takin) (Eukaryotes > Animals > Mammals > Artiodactyla)
Derived from the reference map by orthology, which does not show that the pathway is active here.
Class: Metabolism > Glycan biosynthesis and metabolism

Biosynthesis of mammalian O-mannosyl glycans is initiated by the transfer of mannose from mannose-P-Dol to serine or threonine residue, followed by extensions with N-acetylglucosamine (GlcNAc) and galactose (Gal) to generate core M1, M2 and M3 glycans. Core M1 and M2 glycans can then be further attached by fucose residues, sialic acid terminals and sulfatded glucuroinc acid terminals. Core M3 glycan is involved in the synthesis of alpha-dystroglycan, a heavily glycosylated protein found in muscle and brain tissues. Core M3 glycan contains a tandem repeat of ribitol 5-phosphate (Rbo5P) and -alpha3-GlcA-beta3-Xyl- repeating structures. Defects of genes encoding core glycans and modified core M3 glycans are associated with various congenital diseases, such as muscular dystrophies caused by reduced O-mannosylation of alpha-dystroglycan in skeletal muscles.

[O-glycan biosynthesis, mannose type (core M3) (module M00872, complete in this genome)]
1. Dolichyl phosphate D-mannose + [Protein]-L-serine => (Man)1 (Ser/Thr)1. Dolichyl phosphate D-mannose + [Protein]-L-serine <=> Dolichyl phosphate + G13027 (R07620, EC 2.4.1.109). Catalysed by dolichyl-phosphate-mannose-protein mannosyltransferase: POMT2 (128054853), POMT1 (128056942).
2. (Man)1 (Ser/Thr)1 => (GlcNAc)1 (Man)1 (Ser/Thr)1. UDP-N-acetyl-D-glucosamine + G13027 <=> UDP + G13087 (R11407, EC 2.4.1.312). Catalysed by protein O-mannose beta-1,4-N-acetylglucosaminyltransferase: POMGNT2 (128048185).
3. (GlcNAc)1 (Man)1 (Ser/Thr)1 => O-mannose core M3. G13087 + UDP-N-acetyl-D-galactosamine <=> O-mannose core M3 + UDP (R12292, EC 2.4.1.313). Catalysed by beta-1,3-N-acetylgalactosaminyltransferase 2: B3GALNT2 (128047316).
4. O-mannose core M3 => Phospho-core M3. O-mannose core M3 + ATP <=> Phospho-core M3 + ADP (R12293, EC 2.7.1.183). Catalysed by glycoprotein-mannosyl O6-kinase: POMK (128068221).
5. New starting compound: CTP + D-Ribitol 5-phosphate => CDP-ribitol. CTP + D-Ribitol 5-phosphate <=> Diphosphate + CDP-ribitol (R02921, EC 2.7.7.40). Catalysed by D-ribitol-5-phosphate cytidylyltransferase: CRPPA (128046583).
6. CDP-ribitol + Phospho-core M3 => (GalNAc)1 (GlcNAc)1 (Man)1 (Rib-ol)1 (P)2 (Ser/Thr)1. Phospho-core M3 + CDP-ribitol <=> G13093 + CMP (R12294, EC 2.7.8.-). Catalysed by fukutin: FKTN (128052406).
7. (GalNAc)1 (GlcNAc)1 (Man)1 (Rib-ol)1 (P)2 (Ser/Thr)1 => (GalNAc)1 (GlcNAc)1 (Man)1 (Rib-ol)2 (P)3 (Ser/Thr)1. G13093 + CDP-ribitol <=> G13094 + CMP (R12295, EC 2.7.8.-). Catalysed by fukutin-related protein: FKRP (128063897).
8. (GalNAc)1 (GlcNAc)1 (Man)1 (Rib-ol)2 (P)3 (Ser/Thr)1 => (GalNAc)1 (GlcNAc)1 (Man)1 (Rib-ol)2 (Xyl)1 (P)3 (Ser/Thr)1. UDP-D-xylose + G13094 <=> UDP + G13095 (R12244, EC 2.4.2.61). Catalysed by alpha-dystroglycan beta1,4-xylosyltransferase: RXYLT1 (128048643).
9. (GalNAc)1 (GlcNAc)1 (Man)1 (Rib-ol)2 (Xyl)1 (P)3 (Ser/Thr)1 => (GalNAc)1 (GlcA)1 (GlcNAc)1 (Man)1 (Rib-ol)2 (Xyl)1 (P)3 (Ser/Thr)1. G13095 + UDP-D-glucuronate <=> G13096 + UDP (R12296, EC 2.4.1.-). Catalysed by beta-1,4-glucuronyltransferase 1: B4GAT1 (128068826).
10. (GalNAc)1 (GlcA)1 (GlcNAc)1 (Man)1 (Rib-ol)2 (Xyl)1 (P)3 (Ser/Thr)1 => (GalNAc)1 (GlcA)1 (GlcNAc)1 (Man)1 (Rib-ol)2 (Xyl)2 (P)3 (Ser/Thr)1. G13096 + UDP-D-xylose <=> G13097 + UDP (R12297, EC 2.4.2.-). Catalysed by glycosyltransferase-like protein LARGE: LARGE1 (128047249), LARGE2 (128060564).
11. (GalNAc)1 (GlcA)1 (GlcNAc)1 (Man)1 (Rib-ol)2 (Xyl)2 (P)3 (Ser/Thr)1 => (GalNAc)1 (GlcA)2 (GlcNAc)1 (Man)1 (Rib-ol)2 (Xyl)2 (P)3 (Ser/Thr)1. G13097 + UDP-D-glucuronate <=> G13098 + UDP (R12298, EC 2.4.1.-). Catalysed by glycosyltransferase-like protein LARGE: LARGE1, LARGE2.

[Further reactions]
(Man)1 (Ser/Thr)1 => (GlcNAc)1 (Man)1 (Ser/Thr)1. UDP-N-acetyl-D-glucosamine + G13027 <=> UDP + G13026 (R07619, EC 2.4.1.-). Catalysed by beta-1,2-N-acetylglucosaminyltransferase: POMGNT1 (128044355).
(GlcNAc)1 (Man)1 (Ser/Thr)1 => (GlcNAc)2 (Man)1 (Ser/Thr)1. UDP-N-acetyl-D-glucosamine + G13026 <=> UDP + G13028 (R07621, EC 2.4.1.-). Catalysed by mannosyl alpha-1,6-glycoprotein beta-1,6-N-acetyl-glucosaminyltransferase, isozyme B: MGAT5B (128065120).

[Other genes on the map]
ST3GAL3 (128044418): CMP-N-acetylneuraminate-beta-1,4-galactoside alpha-2,3-sialyltransferase [K00781; EC 2.4.3.6]
B4GALT2 (128044453): beta-1,4-galactosyltransferase 2 [K07967; EC 2.4.1.22, 2.4.1.90, 2.4.1.38, 2.4.1.-]
B4GALT3 (128044851): beta-1,4-galactosyltransferase 3 [K07968; EC 2.4.1.90, 2.4.1.38, 2.4.1.-]
B4GALT1 (128052146): beta-1,4-galactosyltransferase 1 [K07966; EC 2.4.1.22, 2.4.1.90, 2.4.1.38, 2.4.1.-]
FUT9 (128053503): 4-galactosyl-N-acetylglucosaminide 3-alpha-L-fucosyltransferase 9 [K03663; EC 2.4.1.152]
CHST10 (128055825): carbohydrate sulfotransferase 10 isoform X1 [K09674; EC 2.8.2.-]
B3GAT2 (128059136): galactosylgalactosylxylosylprotein 3-beta-glucuronosyltransferase 2 [K10157; EC 2.4.1.135]
B3GAT1 (128060281): galactosylgalactosylxylosylprotein 3-beta-glucuronosyltransferase 1 [K00735; EC 2.4.1.135]
FUT4 (128060624): LOW QUALITY PROTEIN: alpha-(1,3)-fucosyltransferase 4 [K07632; EC 2.4.1.-]

[Compounds on the reference map, across all species]
CTP; CDP-ribitol; D-Ribitol 5-phosphate; [Protein]-L-serine; Dolichyl phosphate D-mannose; (GlcNAc)1 (Man)1 (Ser/Thr)1; (Man)1 (Ser/Thr)1; (GlcNAc)2 (Man)1 (Ser/Thr)1; (Gal)1 (GlcA)1 (GlcNAc)1 (Man)1 (Ser/Thr)1; (Gal)2 (GlcA)1 (GlcNAc)2 (Man)1 (Ser/Thr)1; O-Mannose core M1; (Gal)1 (GlcNAc)1 (Man)1 (Neu5Ac)1 (Ser/Thr)1; O-Mannose core M2; (GlcNAc)1 (Man)1 (Ser/Thr)1; (Gal)1 (GlcA)1 (GlcNAc)1 (Man)1 (S)1 (Ser/Thr)1; (Gal)2 (GlcA)1 (GlcNAc)2 (Man)1 (S)1 (Ser/Thr)1; (Gal)2 (GlcNAc)2 (Man)1 (Neu5Ac)2 (Ser/Thr)1; O-mannose core M3; Phospho-core M3; (GalNAc)1 (GlcNAc)1 (Man)1 (Rib-ol)1 (P)2 (Ser/Thr)1; (GalNAc)1 (GlcNAc)1 (Man)1 (Rib-ol)2 (P)3 (Ser/Thr)1; (GalNAc)1 (GlcNAc)1 (Man)1 (Rib-ol)2 (Xyl)1 (P)3 (Ser/Thr)1; (GalNAc)1 (GlcA)1 (GlcNAc)1 (Man)1 (Rib-ol)2 (Xyl)1 (P)3 (Ser/Thr)1; (GalNAc)1 (GlcA)1 (GlcNAc)1 (Man)1 (Rib-ol)2 (Xyl)2 (P)3 (Ser/Thr)1; (GalNAc)1 (GlcA)2 (GlcNAc)1 (Man)1 (Rib-ol)2 (Xyl)2 (P)3 (Ser/Thr)1; (GalNAc)1 (GlcA)2 (GlcNAc)1 (Man)1 (Rib-ol)2 (Xyl)2 (*)1 (P)3 (Ser/Thr)1; (Gal)1 (GlcNAc)1 (LFuc)1 (Man)1 (Ser/Thr)1

[Modules complete in this genome]
O-glycan biosynthesis, mannose type (core M3) (M00872)

[Related pathways]
N-Glycan biosynthesis
